A KEGG organism pathway
Organism: Acinonyx jubatus (cheetah) (Eukaryotes > Animals > Mammals > Carnivora)
Genes are placed on KEGG's reference pathway by orthology. The organism may not use every step.

Reaction sequence 1:
1) Pregnenolone => 17alpha-Hydroxypregnenolone. Pregnenolone + [Reduced NADPH---hemoprotein reductase] + Oxygen <=> 17alpha-Hydroxypregnenolone + [Oxidized NADPH---hemoprotein reductase] + H2O (R03783, EC 1.14.14.19). Catalysed by steroid 17alpha-monooxygenase / 17alpha-hydroxyprogesterone deacetylase: 106966901.
2) 17alpha-Hydroxypregnenolone <=> 17alpha-Hydroxyprogesterone. 17alpha-Hydroxypregnenolone + NAD+ <=> 17alpha-Hydroxyprogesterone + NADH + H+ (R03327, EC 1.1.1.145, 5.3.3.1). Catalysed by 3beta-hydroxy-Delta5-steroid dehydrogenase / steroid Delta-isomerase: 106978496.
3) 17alpha-Hydroxyprogesterone => 5alpha-Pregnan-17alpha-ol-3,20-dione. 5alpha-Pregnan-17alpha-ol-3,20-dione + NADP+ <=> 17alpha-Hydroxyprogesterone + NADPH + H+ (R13215, EC 1.3.1.22). Catalysed by 3-oxo-5-alpha-steroid 4-dehydrogenase 1: SRD5A1 (106971261).
4) 5alpha-Pregnan-17alpha-ol-3,20-dione => 5alpha-Pregnane-3alpha,17alpha-diol-20-one. 5alpha-Pregnan-17alpha-ol-3,20-dione + NADH + H+ <=> 5alpha-Pregnane-3alpha,17alpha-diol-20-one + NAD+ (R13216, EC 1.1.1.239). Catalysed by 17beta-estradiol 17-dehydrogenase / all-trans-retinol dehydrogenase (NAD+) / 3alpha(17beta)-hydroxysteroid dehydrogenase (NAD+): HSD17B6 (106986922).
5) 5alpha-Pregnane-3alpha,17alpha-diol-20-one => Androsterone. 5alpha-Pregnane-3alpha,17alpha-diol-20-one + [Reduced NADPH---hemoprotein reductase] + Oxygen <=> Androsterone + Acetate + [Oxidized NADPH---hemoprotein reductase] + H2O (R13218, EC 1.14.14.32). Catalysed by steroid 17alpha-monooxygenase / 17alpha-hydroxyprogesterone deacetylase: 106966901.
6) Androsterone => Androstan-3alpha,17beta-diol. Androstan-3alpha,17beta-diol + NAD+ <=> Androsterone + NADH + H+ (R13039, EC 1.1.1.51, 1.1.1.-). Catalysed by aldo-keto reductase family 1 member C3: 106988139; hydroxysteroid 17beta dehydrogenase 11: HSD17B11 (106970581). Alternatively: Androsterone + NADPH + H+ <=> Androstan-3alpha,17beta-diol + NADP+ (R13219, EC 1.1.1.51, 1.1.1.64). Catalysed by aldo-keto reductase family 1 member C3: 106988139; testosterone 17beta-dehydrogenase (NADP+): HSD17B3 (106971466).
7) Androstan-3alpha,17beta-diol <=> Dihydrotestosterone. Androstan-3alpha,17beta-diol + NAD+ <=> Dihydrotestosterone + NADH + H+ (R04330, EC 1.1.1.239). Catalysed by 17beta-estradiol 17-dehydrogenase / all-trans-retinol dehydrogenase (NAD+) / 3alpha(17beta)-hydroxysteroid dehydrogenase (NAD+): HSD17B6.

Reaction sequence 2:
1) Cholesterol => 20alpha-Hydroxycholesterol. Cholesterol + Oxygen + 2 H+ + 2 Reduced adrenal ferredoxin <=> 20alpha-Hydroxycholesterol + H2O + 2 Oxidized adrenal ferredoxin (R01454, EC 1.14.15.6). Catalysed by cholesterol monooxygenase (side-chain-cleaving): 106979451.
2) 20alpha-Hydroxycholesterol => 20alpha,22beta-Dihydroxycholesterol. 20alpha-Hydroxycholesterol + Oxygen + 2 Reduced adrenal ferredoxin + 2 H+ <=> 20alpha,22beta-Dihydroxycholesterol + H2O + 2 Oxidized adrenal ferredoxin (R04854, EC 1.14.15.6). Catalysed by cholesterol monooxygenase (side-chain-cleaving): 106979451.
3) From the substrate of step 1: Cholesterol => 22(R)-Hydroxycholesterol. Cholesterol + Oxygen + 2 Reduced adrenal ferredoxin + 2 H+ <=> 22(R)-Hydroxycholesterol + H2O + 2 Oxidized adrenal ferredoxin (R02723, EC 1.14.15.6). Catalysed by cholesterol monooxygenase (side-chain-cleaving): 106979451.
4) 22(R)-Hydroxycholesterol => 20alpha,22beta-Dihydroxycholesterol. 22(R)-Hydroxycholesterol + Oxygen + 2 Reduced adrenal ferredoxin + 2 H+ <=> 20alpha,22beta-Dihydroxycholesterol + H2O + 2 Oxidized adrenal ferredoxin (R04855, EC 1.14.15.6). Catalysed by cholesterol monooxygenase (side-chain-cleaving): 106979451.
5) 20alpha,22beta-Dihydroxycholesterol => Pregnenolone. 20alpha,22beta-Dihydroxycholesterol + Oxygen + 2 Reduced adrenal ferredoxin + 2 H+ <=> 4-Methylpentanal + Pregnenolone + 2 H2O + 2 Oxidized adrenal ferredoxin (R03933, EC 1.14.15.6). Catalysed by cholesterol monooxygenase (side-chain-cleaving): 106979451.
6) Pregnenolone <=> Progesterone. Pregnenolone + NAD+ <=> Progesterone + NADH + H+ (R02216, EC 1.1.1.145, 5.3.3.1). Catalysed by 3beta-hydroxy-Delta5-steroid dehydrogenase / steroid Delta-isomerase: 106978496.

Reaction sequence 3:
1) Pregnenolone => 17alpha-Hydroxypregnenolone. Reaction R03783 (106966901), as in step 1 of reaction sequence 1.
2) 17alpha-Hydroxypregnenolone => Dehydroepiandrosterone. 17alpha-Hydroxypregnenolone + [Reduced NADPH---hemoprotein reductase] + Oxygen <=> Dehydroepiandrosterone + Acetate + [Oxidized NADPH---hemoprotein reductase] + H2O (R08517, EC 1.14.14.32). Catalysed by steroid 17alpha-monooxygenase / 17alpha-hydroxyprogesterone deacetylase: 106966901.
3) Dehydroepiandrosterone => Androstenedione. Dehydroepiandrosterone + NAD+ <=> Androstenedione + NADH + H+ (R01837, EC 1.1.1.145, 5.3.3.1). Catalysed by 3beta-hydroxy-Delta5-steroid dehydrogenase / steroid Delta-isomerase: 106978496.
4) Androstenedione => 19-Hydroxyandrost-4-ene-3,17-dione. Androstenedione + [Reduced NADPH---hemoprotein reductase] + Oxygen <=> 19-Hydroxyandrost-4-ene-3,17-dione + [Oxidized NADPH---hemoprotein reductase] + H2O (R01840, EC 1.14.14.14). Catalysed by aromatase: 106967273.
5) 19-Hydroxyandrost-4-ene-3,17-dione => 19-Oxoandrost-4-ene-3,17-dione. 19-Hydroxyandrost-4-ene-3,17-dione + [Reduced NADPH---hemoprotein reductase] + Oxygen <=> 19-Oxoandrost-4-ene-3,17-dione + [Oxidized NADPH---hemoprotein reductase] + 2 H2O (R04759, EC 1.14.14.14). Catalysed by aromatase: 106967273.
6) 19-Oxoandrost-4-ene-3,17-dione => Estrone. 19-Oxoandrost-4-ene-3,17-dione + Oxygen + [Reduced NADPH---hemoprotein reductase] <=> Estrone + Formate + [Oxidized NADPH---hemoprotein reductase] + H2O (R02351, EC 1.14.14.14). Catalysed by aromatase: 106967273.

Reaction sequence 4:
1) Pregnenolone => 17alpha-Hydroxypregnenolone. Reaction R03783 (106966901), as in step 1 of reaction sequence 1.
2) 17alpha-Hydroxypregnenolone => Dehydroepiandrosterone. Reaction R08517 (106966901), as in step 2 of reaction sequence 3.
3) Dehydroepiandrosterone => Androstenedione. Reaction R01837 (106978496), as in step 3 of reaction sequence 3.
4) Androstenedione <=> Testosterone. Testosterone + NAD+ <=> Androstenedione + NADH + H+ (R01836, EC 1.1.1.239, 1.1.1.51). Catalysed by aldo-keto reductase family 1 member C3: 106988139; 17beta-estradiol 17-dehydrogenase / 3alpha(17beta)-hydroxysteroid dehydrogenase (NAD+): HSD17B2 (106984011); 17beta-estradiol 17-dehydrogenase / all-trans-retinol dehydrogenase (NAD+) / 3alpha(17beta)-hydroxysteroid dehydrogenase (NAD+): HSD17B6; 17beta-estradiol 17-dehydrogenase / 3alpha(17beta)-hydroxysteroid dehydrogenase (NAD+) / 3-oxoacyl-[acyl-carrier protein] reductase alpha subunit: HSD17B8 (106976117). Alternatively: Testosterone + NADP+ <=> Androstenedione + NADPH + H+ (R01838, EC 1.1.1.51, 1.1.1.64). Catalysed by aldo-keto reductase family 1 member C3: 106988139; testosterone 17beta-dehydrogenase (NADP+): HSD17B3.
5) Testosterone => Dihydrotestosterone. Dihydrotestosterone + NADP+ <=> Testosterone + NADPH + H+ (R02497, EC 1.3.1.22). Catalysed by 3-oxo-5-alpha-steroid 4-dehydrogenase 1: SRD5A1; 3-oxo-5-alpha-steroid 4-dehydrogenase 2: SRD5A2 (113592483); 3-oxo-5-alpha-steroid 4-dehydrogenase 3 / polyprenol reductase: SRD5A3 (113598703).

Reaction sequence 5:
1) Progesterone => 17alpha-Hydroxyprogesterone. Progesterone + [Reduced NADPH---hemoprotein reductase] + Oxygen <=> 17alpha-Hydroxyprogesterone + [Oxidized NADPH---hemoprotein reductase] + H2O (R02211, EC 1.14.14.19). Catalysed by steroid 17alpha-monooxygenase / 17alpha-hydroxyprogesterone deacetylase: 106966901.
2) 17alpha-Hydroxyprogesterone => 11-Deoxycortisol. 17alpha-Hydroxyprogesterone + [Reduced NADPH---hemoprotein reductase] + Oxygen <=> 11-Deoxycortisol + [Oxidized NADPH---hemoprotein reductase] + H2O (R03326, EC 1.14.14.16). Catalysed by steroid 21-monooxygenase: 106983476.
3) 11-Deoxycortisol => Cortisol. 11-Deoxycortisol + 2 Reduced ferredoxin + Oxygen + 2 H+ <=> Cortisol + 2 Oxidized ferredoxin + H2O (R02843, EC 1.14.15.4). Catalysed by steroid 11beta-monooxygenase: 128312793, 106989683.
4) Cortisol => Cortisone. Cortisol + NAD+ <=> Cortisone + NADH + H+ (R02834, EC 1.1.1.-). Catalysed by corticosteroid 11-beta-dehydrogenase isozyme 2: HSD11B2 (106972318). Alternatively: Cortisol + NADP+ <=> Cortisone + NADPH + H+ (R02836, EC 1.1.1.146). Catalysed by corticosteroid 11-beta-dehydrogenase isozyme 1: HSD11B1 (106981789), HSD11B1L (106975451).

Reaction sequence 6 (genes listed for only part of it):
1) Progesterone => 11-Deoxycorticosterone. Progesterone + [Reduced NADPH---hemoprotein reductase] + Oxygen <=> 11-Deoxycorticosterone + [Oxidized NADPH---hemoprotein reductase] + H2O (R02213, EC 1.14.14.16). Catalysed by steroid 21-monooxygenase: 106983476.
2) 11-Deoxycorticosterone => Corticosterone. 11-Deoxycorticosterone + 2 Reduced ferredoxin + Oxygen + 2 H+ <=> Corticosterone + 2 Oxidized ferredoxin + H2O (R03851, EC 1.14.15.4). Catalysed by steroid 11beta-monooxygenase: 128312793, 106989683.
3) Corticosterone => 18-Hydroxycorticosterone. Reaction R03262. No gene is listed for this step.
4) 18-Hydroxycorticosterone => Aldosterone. Reaction R03263. No gene is listed for this step.

Further reactions:
* Pregnenolone => 21-Hydroxypregnenolone. Pregnenolone + [Reduced NADPH---hemoprotein reductase] + Oxygen <=> 21-Hydroxypregnenolone + [Oxidized NADPH---hemoprotein reductase] + H2O (R03784, EC 1.14.14.16). Catalysed by steroid 21-monooxygenase: 106983476.
* 21-Hydroxypregnenolone => 11-Deoxycorticosterone. 21-Hydroxypregnenolone + NAD+ <=> 11-Deoxycorticosterone + NADH + H+ (R04163, EC 1.1.1.145, 5.3.3.1). Catalysed by 3beta-hydroxy-Delta5-steroid dehydrogenase / steroid Delta-isomerase: 106978496.
* 11-Deoxycorticosterone => 5alpha-Dihydrodeoxycorticosterone. 11-Deoxycorticosterone + NADPH + H+ <=> 5alpha-Dihydrodeoxycorticosterone + NADP+ (R08954, EC 1.3.1.22). Catalysed by 3-oxo-5-alpha-steroid 4-dehydrogenase 1: SRD5A1; 3-oxo-5-alpha-steroid 4-dehydrogenase 2: SRD5A2; 3-oxo-5-alpha-steroid 4-dehydrogenase 3 / polyprenol reductase: SRD5A3.
* 5alpha-Dihydrodeoxycorticosterone => Allotetrahydrodeoxycorticosterone. 5alpha-Dihydrodeoxycorticosterone + NADPH + H+ <=> Allotetrahydrodeoxycorticosterone + NADP+ (R08955, EC 1.1.1.213). Catalysed by aldo-keto reductase family 1 member C3: 106988139.
* Pregnenolone => 3beta-Hydroxypregn-5-en-20-one sulfate. Pregnenolone + Sulfate <=> 3beta-Hydroxypregn-5-en-20-one sulfate + H2O (R08942, EC 3.1.6.2). Catalysed by steryl-sulfatase: STS (106969338).
* Pregnenolone => 7alpha-Hydroxypregnenolone. Pregnenolone + NADPH + H+ + Oxygen <=> 7alpha-Hydroxypregnenolone + NADP+ + H2O (R08943, EC 1.14.14.29). Catalysed by 25/26-hydroxycholesterol 7alpha-hydroxylase: 106985755.
* Pregnenolone => 3beta-Hydroxypregn-5-en-20-one sulfate. Pregnenolone + 3'-Phosphoadenylyl sulfate <=> 3beta-Hydroxypregn-5-en-20-one sulfate + Adenosine 3',5'-bisphosphate (R08978, EC 2.8.2.2). Catalysed by alcohol sulfotransferase: SULT2B1 (106988649).
* 17alpha-Hydroxypregnenolone => 17alpha,21-Dihydroxypregnenolone. 17alpha-Hydroxypregnenolone + [Reduced NADPH---hemoprotein reductase] + Oxygen <=> 17alpha,21-Dihydroxypregnenolone + [Oxidized NADPH---hemoprotein reductase] + H2O (R04675, EC 1.14.14.16). Catalysed by steroid 21-monooxygenase: 106983476.
* 17alpha,21-Dihydroxypregnenolone => 11-Deoxycortisol. 11-Deoxycortisol + H+ + NADH <=> 17alpha,21-Dihydroxypregnenolone + NAD+ (R04849, EC 1.1.1.145, 5.3.3.1). Catalysed by 3beta-hydroxy-Delta5-steroid dehydrogenase / steroid Delta-isomerase: 106978496.
* 17alpha,21-Dihydroxypregnenolone => 11beta,17alpha,21-Trihydroxypregnenolone. 17alpha,21-Dihydroxypregnenolone + 2 Reduced ferredoxin + Oxygen + 2 H+ <=> 11beta,17alpha,21-Trihydroxypregnenolone + 2 Oxidized ferredoxin + H2O (R04850, EC 1.14.15.4). Catalysed by steroid 11beta-monooxygenase: 128312793, 106989683.
* 11beta,17alpha,21-Trihydroxypregnenolone => Cortisol. Cortisol + H+ + NADH <=> 11beta,17alpha,21-Trihydroxypregnenolone + NAD+ (R02840, EC 1.1.1.145, 5.3.3.1). Catalysed by 3beta-hydroxy-Delta5-steroid dehydrogenase / steroid Delta-isomerase: 106978496.
* Cortisol => Dihydrocortisol. Dihydrocortisol + NADP+ <=> Cortisol + NADPH + H+ (R02841, EC 1.3.1.3). Catalysed by 3-oxo-5-beta-steroid 4-dehydrogenase: AKR1D1 (106970424).
* 11beta-Hydroxyandrost-4-ene-3,17-dione => Adrenosterone. 11beta-Hydroxyandrost-4-ene-3,17-dione + NADP+ <=> Adrenosterone + NADPH + H+ (R04758, EC 1.1.1.146). Catalysed by corticosteroid 11-beta-dehydrogenase isozyme 1: HSD11B1, HSD11B1L.
* 11beta-Hydroxyandrost-4-ene-3,17-dione => 11beta,17beta-Dihydroxy-4-androsten-3-one. 11beta,17beta-Dihydroxy-4-androsten-3-one + NAD+ <=> 11beta-Hydroxyandrost-4-ene-3,17-dione + NADH + H+ (R08945, EC 1.1.1.62). Catalysed by 17beta-estradiol 17-dehydrogenase: HSD17B1 (106972611); 17beta-estradiol 17-dehydrogenase / very-long-chain 3-oxoacyl-CoA reductase: HSD17B12 (106978054); 17beta-estradiol 17-dehydrogenase / 3alpha(17beta)-hydroxysteroid dehydrogenase (NAD+): HSD17B2; 17beta-estradiol 17-dehydrogenase / all-trans-retinol dehydrogenase (NAD+) / 3alpha(17beta)-hydroxysteroid dehydrogenase (NAD+): HSD17B6; 17beta-estradiol 17-dehydrogenase / 3alpha(17beta)-hydroxysteroid dehydrogenase (NAD+) / 3-oxoacyl-[acyl-carrier protein] reductase alpha subunit: HSD17B8; 17beta-estradiol 17-dehydrogenase / 3beta-hydroxysteroid 3-dehydrogenase: HSD17B7 (106986761).
* 11beta-Hydroxyandrost-4-ene-3,17-dione => 11beta,17beta-Dihydroxy-4-androsten-3-one. 11beta,17beta-Dihydroxy-4-androsten-3-one + NADP+ <=> 11beta-Hydroxyandrost-4-ene-3,17-dione + NADPH + H+ (R08980, EC 1.1.1.62). Catalysed by 17beta-estradiol 17-dehydrogenase: HSD17B1; 17beta-estradiol 17-dehydrogenase / very-long-chain 3-oxoacyl-CoA reductase: HSD17B12; 17beta-estradiol 17-dehydrogenase / 3alpha(17beta)-hydroxysteroid dehydrogenase (NAD+): HSD17B2; 17beta-estradiol 17-dehydrogenase / all-trans-retinol dehydrogenase (NAD+) / 3alpha(17beta)-hydroxysteroid dehydrogenase (NAD+): HSD17B6; 17beta-estradiol 17-dehydrogenase / 3alpha(17beta)-hydroxysteroid dehydrogenase (NAD+) / 3-oxoacyl-[acyl-carrier protein] reductase alpha subunit: HSD17B8; 17beta-estradiol 17-dehydrogenase / 3beta-hydroxysteroid 3-dehydrogenase: HSD17B7.
* 17alpha-Hydroxyprogesterone => 21-Deoxycortisol. 17alpha-Hydroxyprogesterone + 2 Reduced ferredoxin + Oxygen + 2 H+ <=> 21-Deoxycortisol + 2 Oxidized ferredoxin + H2O (R03329, EC 1.14.15.4). Catalysed by steroid 11beta-monooxygenase: 128312793, 106989683.
* 21-Deoxycortisol => Cortisol. 21-Deoxycortisol + [Reduced NADPH---hemoprotein reductase] + Oxygen <=> Cortisol + [Oxidized NADPH---hemoprotein reductase] + H2O (R02838, EC 1.14.14.16). Catalysed by steroid 21-monooxygenase: 106983476.
* 21-Deoxycortisol => 11beta-Hydroxyandrost-4-ene-3,17-dione. 21-Deoxycortisol + [Reduced NADPH---hemoprotein reductase] + Oxygen <=> 11beta-Hydroxyandrost-4-ene-3,17-dione + Acetate + [Oxidized NADPH---hemoprotein reductase] + H2O (R13460, EC 1.14.14.32). Catalysed by steroid 17alpha-monooxygenase / 17alpha-hydroxyprogesterone deacetylase: 106966901.
* 17alpha-Hydroxyprogesterone => Androstenedione. 17alpha-Hydroxyprogesterone + [Reduced NADPH---hemoprotein reductase] + Oxygen <=> Androstenedione + Acetate + [Oxidized NADPH---hemoprotein reductase] + H2O (R08518, EC 1.14.14.32). Catalysed by steroid 17alpha-monooxygenase / 17alpha-hydroxyprogesterone deacetylase: 106966901.
* Androstenedione => 5beta-Androstane-3,17-dione. 5beta-Androstane-3,17-dione + NADP+ <=> H+ + NADPH + Androstenedione (R01835, EC 1.3.1.3). Catalysed by 3-oxo-5-beta-steroid 4-dehydrogenase: AKR1D1.
* Etiocholanolone => Etiocholan-3alpha-ol-17-one 3-glucuronide. Etiocholanolone + UDP-glucuronate <=> Etiocholan-3alpha-ol-17-one 3-glucuronide + UDP (R04352, EC 2.4.1.17). Catalysed by glucuronosyltransferase: 106968403, 106977026, 106977028, 106976993.
* Androstenedione => 11beta-Hydroxyandrost-4-ene-3,17-dione. 2 Reduced adrenal ferredoxin + Androstenedione + Oxygen + 2 H+ <=> 11beta-Hydroxyandrost-4-ene-3,17-dione + 2 Oxidized adrenal ferredoxin + H2O (R02725, EC 1.14.15.4). Catalysed by steroid 11beta-monooxygenase: 128312793, 106989683.
* Androstenedione => 5alpha-Androstane-3,17-dione. 5alpha-Androstane-3,17-dione + NADP+ <=> Androstenedione + NADPH + H+ (R10242, EC 1.3.1.22). Catalysed by 3-oxo-5-alpha-steroid 4-dehydrogenase 1: SRD5A1; 3-oxo-5-alpha-steroid 4-dehydrogenase 2: SRD5A2; 3-oxo-5-alpha-steroid 4-dehydrogenase 3 / polyprenol reductase: SRD5A3.
* 5alpha-Androstane-3,17-dione => Androsterone. Androsterone + NAD+ <=> 5alpha-Androstane-3,17-dione + NADH + H+ (R02476, EC 1.1.1.239). Catalysed by 17beta-estradiol 17-dehydrogenase / all-trans-retinol dehydrogenase (NAD+) / 3alpha(17beta)-hydroxysteroid dehydrogenase (NAD+): HSD17B6.
* Androsterone => Androsterone glucuronide. Androsterone + UDP-glucuronate <=> Androsterone glucuronide + UDP (R02478, EC 2.4.1.17). Catalysed by glucuronosyltransferase: 106968403, 106977026, 106977028, 106976993.
* 5alpha-Androstane-3,17-dione => Dihydrotestosterone. 5alpha-Androstane-3,17-dione + NADPH + H+ <=> Dihydrotestosterone + NADP+ (R13220, EC 1.1.1.51, 1.1.1.64). Catalysed by aldo-keto reductase family 1 member C3: 106988139; testosterone 17beta-dehydrogenase (NADP+): HSD17B3.
* 5alpha-Androstane-3,17-dione => Dihydrotestosterone. 5alpha-Androstane-3,17-dione + NADH + H+ <=> Dihydrotestosterone + NAD+ (R13221, EC 1.1.1.51). Catalysed by aldo-keto reductase family 1 member C3: 106988139.
* Cholesterol => Cholesterol sulfate. Cholesterol + Sulfate <=> Cholesterol sulfate + H2O (R08941, EC 3.1.6.2). Catalysed by steryl-sulfatase: STS.
* Cholesterol => Cholesterol sulfate. Cholesterol + 3'-Phosphoadenylyl sulfate <=> Cholesterol sulfate + Adenosine 3',5'-bisphosphate (R08977, EC 2.8.2.2). Catalysed by alcohol sulfotransferase: SULT2B1.
* 20alpha-Hydroxycholesterol => 17alpha,20alpha-Dihydroxycholesterol. 20alpha-Hydroxycholesterol + [Reduced NADPH---hemoprotein reductase] + Oxygen <=> 17alpha,20alpha-Dihydroxycholesterol + [Oxidized NADPH---hemoprotein reductase] + H2O (R04853, EC 1.14.14.19). Catalysed by steroid 17alpha-monooxygenase / 17alpha-hydroxyprogesterone deacetylase: 106966901.
* 17alpha,20alpha-Dihydroxycholesterol => 4-Methylpentanal + 17alpha-Hydroxypregnenolone. 17alpha,20alpha-Dihydroxycholesterol + 2 Oxygen + 4 H+ + 4 Reduced adrenal ferredoxin <=> 17alpha-Hydroxypregnenolone + 4-Methylpentanal + 3 H2O + 4 Oxidized adrenal ferredoxin (R04676, EC 1.14.15.6). Catalysed by cholesterol monooxygenase (side-chain-cleaving): 106979451.
* Progesterone => 5alpha-Pregnane-3,20-dione. 5alpha-Pregnane-3,20-dione + NADP+ <=> Progesterone + NADPH + H+ (R02208, EC 1.3.1.22). Catalysed by 3-oxo-5-alpha-steroid 4-dehydrogenase 1: SRD5A1; 3-oxo-5-alpha-steroid 4-dehydrogenase 2: SRD5A2; 3-oxo-5-alpha-steroid 4-dehydrogenase 3 / polyprenol reductase: SRD5A3.
* 5alpha-Pregnane-3,20-dione => Allopregnanolone. 5alpha-Pregnane-3,20-dione + NADPH + H+ <=> Allopregnanolone + NADP+ (R08957, EC 1.1.1.213). Catalysed by aldo-keto reductase family 1 member C3: 106988139.
* Allopregnanolone => 5alpha-Pregnane-3alpha,17alpha-diol-20-one. Allopregnanolone + [Reduced NADPH---hemoprotein reductase] + Oxygen <=> 5alpha-Pregnane-3alpha,17alpha-diol-20-one + [Oxidized NADPH---hemoprotein reductase] + H2O (R13213, EC 1.14.14.19). Catalysed by steroid 17alpha-monooxygenase / 17alpha-hydroxyprogesterone deacetylase: 106966901.
* 5alpha-Pregnan-20alpha-ol-3-one => 5alpha-Pregnane-3alpha,20alpha-diol. 5alpha-Pregnan-20alpha-ol-3-one + NADPH + H+ <=> 5alpha-Pregnane-3alpha,20alpha-diol + NADP+ (R08960, EC 1.1.1.213). Catalysed by aldo-keto reductase family 1 member C3: 106988139.
* 5alpha-Pregnane-3,20-dione => 5alpha-Pregnan-17alpha-ol-3,20-dione. 5alpha-Pregnane-3,20-dione + [Reduced NADPH---hemoprotein reductase] + Oxygen <=> 5alpha-Pregnan-17alpha-ol-3,20-dione + [Oxidized NADPH---hemoprotein reductase] + H2O (R13212, EC 1.14.14.19). Catalysed by steroid 17alpha-monooxygenase / 17alpha-hydroxyprogesterone deacetylase: 106966901.
* Progesterone <=> 5beta-Pregnane-3,20-dione. 5beta-Pregnane-3,20-dione + Acceptor <=> Progesterone + Reduced acceptor (R02215, EC 1.3.99.6). Catalysed by 3-oxo-5-beta-steroid 4-dehydrogenase: AKR1D1.
* Progesterone => 11beta-Hydroxyprogesterone. Progesterone + 2 Reduced ferredoxin + Oxygen + 2 H+ <=> 11beta-Hydroxyprogesterone + 2 Oxidized ferredoxin + H2O (R02218, EC 1.14.15.4). Catalysed by steroid 11beta-monooxygenase: 128312793, 106989683.
* 11beta-Hydroxyprogesterone => Corticosterone. 11beta-Hydroxyprogesterone + [Reduced NADPH---hemoprotein reductase] + Oxygen <=> Corticosterone + [Oxidized NADPH---hemoprotein reductase] + H2O (R03849, EC 1.14.14.16). Catalysed by steroid 21-monooxygenase: 106983476.
* Corticosterone => 11-Dehydrocorticosterone. Corticosterone + NAD+ <=> 11-Dehydrocorticosterone + NADH + H+ (R03847, EC 1.1.1.-). Catalysed by corticosteroid 11-beta-dehydrogenase isozyme 2: HSD11B2.
* Corticosterone => 11-Dehydrocorticosterone. Corticosterone + NADP+ <=> 11-Dehydrocorticosterone + NADPH + H+ (R03848, EC 1.1.1.146). Catalysed by corticosteroid 11-beta-dehydrogenase isozyme 1: HSD11B1, HSD11B1L.
* 11beta-Hydroxyprogesterone => 21-Deoxycortisol. 21-Deoxycortisol + [Oxidized NADPH---hemoprotein reductase] + H2O <=> 11beta-Hydroxyprogesterone + [Reduced NADPH---hemoprotein reductase] + Oxygen (R04852, EC 1.14.14.19). Catalysed by steroid 17alpha-monooxygenase / 17alpha-hydroxyprogesterone deacetylase: 106966901.
* Progesterone => 5beta-Pregnane-3,20-dione. Progesterone + NADPH + H+ <=> 5beta-Pregnane-3,20-dione + NADP+ (R02219, EC 1.3.1.3). Catalysed by 3-oxo-5-beta-steroid 4-dehydrogenase: AKR1D1.
* Dehydroepiandrosterone => Dehydroepiandrosterone sulfate. 3'-Phosphoadenylyl sulfate + Dehydroepiandrosterone <=> Adenosine 3',5'-bisphosphate + Dehydroepiandrosterone sulfate (R03405, EC 2.8.2.2). Catalysed by alcohol sulfotransferase: SULT2B1.
* Dehydroepiandrosterone sulfate => Dehydroepiandrosterone. Dehydroepiandrosterone sulfate + H2O <=> Dehydroepiandrosterone + Sulfate (R03404, EC 3.1.6.2). Catalysed by steryl-sulfatase: STS.
* Dehydroepiandrosterone => Androstenediol. Androstenediol + NAD+ <=> Dehydroepiandrosterone + NADH + H+ (R03406, EC 1.1.1.51). Catalysed by aldo-keto reductase family 1 member C3: 106988139.
* Androstenediol => Testosterone. Testosterone + H+ + NADH <=> Androstenediol + NAD+ (R02499, EC 1.1.1.145, 5.3.3.1). Catalysed by 3beta-hydroxy-Delta5-steroid dehydrogenase / steroid Delta-isomerase: 106978496.
* Testosterone => 5beta-Dihydrotestosterone. 5beta-Dihydrotestosterone + NADP+ <=> Testosterone + NADPH + H+ (R02498, EC 1.3.1.3). Catalysed by 3-oxo-5-beta-steroid 4-dehydrogenase: AKR1D1.
* Testosterone => 19-Hydroxytestosterone. Testosterone + [Reduced NADPH---hemoprotein reductase] + Oxygen <=> 19-Hydroxytestosterone + [Oxidized NADPH---hemoprotein reductase] + H2O (R02501, EC 1.14.14.14). Catalysed by aromatase: 106967273.
* 19-Hydroxytestosterone => 19-Oxotestosterone. 19-Hydroxytestosterone + [Reduced NADPH---hemoprotein reductase] + Oxygen <=> 19-Oxotestosterone + [Oxidized NADPH---hemoprotein reductase] + 2 H2O (R04761, EC 1.14.14.14). Catalysed by aromatase: 106967273.
* 19-Oxotestosterone => Estradiol-17beta. 19-Oxotestosterone + Oxygen + [Reduced NADPH---hemoprotein reductase] <=> Estradiol-17beta + Formate + [Oxidized NADPH---hemoprotein reductase] + H2O (R03087, EC 1.14.14.14). Catalysed by aromatase: 106967273.
* Estradiol-17beta <=> Estrone. Estradiol-17beta + NAD+ <=> Estrone + NADH + H+ (R02352, EC 1.1.1.51, 1.1.1.62). Catalysed by 17beta-estradiol 17-dehydrogenase: HSD17B1; aldo-keto reductase family 1 member C3: 106988139; 17beta-estradiol 17-dehydrogenase / very-long-chain 3-oxoacyl-CoA reductase: HSD17B12; 17beta-estradiol 17-dehydrogenase / 3alpha(17beta)-hydroxysteroid dehydrogenase (NAD+): HSD17B2; 17beta-estradiol 17-dehydrogenase / all-trans-retinol dehydrogenase (NAD+) / 3alpha(17beta)-hydroxysteroid dehydrogenase (NAD+): HSD17B6; 17beta-estradiol 17-dehydrogenase / 3alpha(17beta)-hydroxysteroid dehydrogenase (NAD+) / 3-oxoacyl-[acyl-carrier protein] reductase alpha subunit: HSD17B8; 17beta-estradiol 17-dehydrogenase / 3beta-hydroxysteroid 3-dehydrogenase: HSD17B7.
* Estrone => 2-Hydroxyestrone. Estrone + H+ + Oxygen + NADH <=> 2-Hydroxyestrone + NAD+ + H2O (R02354, EC 1.14.14.1). Catalysed by cytochrome P450 family 1 subfamily A1: 106979443.
* 2-Hydroxyestrone => 2-Methoxyestrone. 2-Hydroxyestrone + S-Adenosyl-L-methionine <=> 2-Methoxyestrone + S-Adenosyl-L-homocysteine (R04762, EC 2.1.1.6). Catalysed by catechol O-methyltransferase: 106970934, COMT (106983613).
* 2-Methoxyestrone => 2-Methoxyestrone 3-glucuronide. 2-Methoxyestrone + UDP-glucuronate <=> 2-Methoxyestrone 3-glucuronide + UDP (R04353, EC 2.4.1.17). Catalysed by glucuronosyltransferase: 106968403, 106977026, 106977028, 106976993.
* Estrone => 2-Hydroxyestrone. Estrone + H+ + Oxygen + NADPH <=> 2-Hydroxyestrone + NADP+ + H2O (R02355, EC 1.14.14.1). Catalysed by cytochrome P450 family 1 subfamily A1: 106979443.
* Estrone => 16alpha-Hydroxyestrone. Estrone + H+ + Oxygen + NADPH <=> 16alpha-Hydroxyestrone + NADP+ + H2O (R02356, EC 1.14.14.1). Catalysed by cytochrome P450 family 3 subfamily A: 106981196, 106981197.
* Estrone => Estrone glucuronide. Estrone + UDP-glucuronate <=> Estrone glucuronide + UDP (R02358, EC 2.4.1.17). Catalysed by glucuronosyltransferase: 106968403, 106977026, 106977028, 106976993.
* Estradiol-17beta <=> Estrone. Estradiol-17beta + NADP+ <=> Estrone + NADPH + H+ (R02353, EC 1.1.1.51, 1.1.1.62). Catalysed by 17beta-estradiol 17-dehydrogenase: HSD17B1; aldo-keto reductase family 1 member C3: 106988139; 17beta-estradiol 17-dehydrogenase / very-long-chain 3-oxoacyl-CoA reductase: HSD17B12; 17beta-estradiol 17-dehydrogenase / 3alpha(17beta)-hydroxysteroid dehydrogenase (NAD+): HSD17B2; 17beta-estradiol 17-dehydrogenase / all-trans-retinol dehydrogenase (NAD+) / 3alpha(17beta)-hydroxysteroid dehydrogenase (NAD+): HSD17B6; 17beta-estradiol 17-dehydrogenase / 3alpha(17beta)-hydroxysteroid dehydrogenase (NAD+) / 3-oxoacyl-[acyl-carrier protein] reductase alpha subunit: HSD17B8; 17beta-estradiol 17-dehydrogenase / 3beta-hydroxysteroid 3-dehydrogenase: HSD17B7.
* Estradiol-17beta => 2-Hydroxyestradiol. Estradiol-17beta + H+ + Oxygen + NADH <=> 2-Hydroxyestradiol + NAD+ + H2O (R03088, EC 1.14.14.1). Catalysed by cytochrome P450 family 1 subfamily B1: 106978960.
* 2-Hydroxyestradiol => 2-Methoxy-17beta-estradiol. 2-Hydroxyestradiol + S-Adenosyl-L-methionine <=> 2-Methoxy-17beta-estradiol + S-Adenosyl-L-homocysteine (R04764, EC 2.1.1.6). Catalysed by catechol O-methyltransferase: 106970934, COMT.
* 2-Methoxy-17beta-estradiol => 2-Methoxy-estradiol-17beta 3-glucuronide. 2-Methoxy-17beta-estradiol + UDP-glucuronate <=> 2-Methoxy-estradiol-17beta 3-glucuronide + UDP (R04354, EC 2.4.1.17). Catalysed by glucuronosyltransferase: 106968403, 106977026, 106977028, 106976993.
* Estradiol-17beta => Estriol. Estradiol-17beta + H+ + Oxygen + NADPH <=> Estriol + NADP+ + H2O (R03089, EC 1.14.14.1). Catalysed by cytochrome P450 family 1 subfamily A1: 106979443.
* Estriol <=> 16alpha-Hydroxyestrone. Estriol + NAD+ <=> 16alpha-Hydroxyestrone + NADH + H+ (R04681, EC 1.1.1.62). Catalysed by 17beta-estradiol 17-dehydrogenase: HSD17B1; 17beta-estradiol 17-dehydrogenase / very-long-chain 3-oxoacyl-CoA reductase: HSD17B12; 17beta-estradiol 17-dehydrogenase / 3alpha(17beta)-hydroxysteroid dehydrogenase (NAD+): HSD17B2; 17beta-estradiol 17-dehydrogenase / all-trans-retinol dehydrogenase (NAD+) / 3alpha(17beta)-hydroxysteroid dehydrogenase (NAD+): HSD17B6; 17beta-estradiol 17-dehydrogenase / 3alpha(17beta)-hydroxysteroid dehydrogenase (NAD+) / 3-oxoacyl-[acyl-carrier protein] reductase alpha subunit: HSD17B8; 17beta-estradiol 17-dehydrogenase / 3beta-hydroxysteroid 3-dehydrogenase: HSD17B7.
* Estriol <=> 16alpha-Hydroxyestrone. Estriol + NADP+ <=> 16alpha-Hydroxyestrone + NADPH + H+ (R04682, EC 1.1.1.62). Catalysed by 17beta-estradiol 17-dehydrogenase: HSD17B1; 17beta-estradiol 17-dehydrogenase / very-long-chain 3-oxoacyl-CoA reductase: HSD17B12; 17beta-estradiol 17-dehydrogenase / 3alpha(17beta)-hydroxysteroid dehydrogenase (NAD+): HSD17B2; 17beta-estradiol 17-dehydrogenase / all-trans-retinol dehydrogenase (NAD+) / 3alpha(17beta)-hydroxysteroid dehydrogenase (NAD+): HSD17B6; 17beta-estradiol 17-dehydrogenase / 3alpha(17beta)-hydroxysteroid dehydrogenase (NAD+) / 3-oxoacyl-[acyl-carrier protein] reductase alpha subunit: HSD17B8; 17beta-estradiol 17-dehydrogenase / 3beta-hydroxysteroid 3-dehydrogenase: HSD17B7.
* Estriol => 16-Glucuronide-estriol. UDP-glucuronate + Estriol <=> UDP + 16-Glucuronide-estriol (R04683, EC 2.4.1.17). Catalysed by glucuronosyltransferase: 106968403, 106977026, 106977028, 106976993.
* Estradiol-17beta => 2-Hydroxyestradiol. Estradiol-17beta + H+ + Oxygen + NADPH <=> 2-Hydroxyestradiol + NADP+ + H2O (R03090, EC 1.14.14.1). Catalysed by cytochrome P450 family 1 subfamily B1: 106978960.
* Estradiol-17beta => Estradiol-17beta 3-glucuronide. Estradiol-17beta + UDP-glucuronate <=> Estradiol-17beta 3-glucuronide + UDP (R03091, EC 2.4.1.17). Catalysed by glucuronosyltransferase: 106968403, 106977026, 106977028, 106976993.
* Testosterone => Testosterone glucuronide. Testosterone + UDP-glucuronate <=> Testosterone glucuronide + UDP (R02502, EC 2.4.1.17). Catalysed by glucuronosyltransferase: 106968403, 106977026, 106977028, 106976993.
* Dehydroepiandrosterone => Androstenediol. Androstenediol + NADP+ <=> Dehydroepiandrosterone + NADPH + H+ (R03407, EC 1.1.1.51). Catalysed by aldo-keto reductase family 1 member C3: 106988139.
* Dehydroepiandrosterone <=> 16alpha-Hydroxydehydroepiandrosterone. Dehydroepiandrosterone + H+ + Oxygen + NADPH <=> 16alpha-Hydroxydehydroepiandrosterone + NADP+ + H2O (R03408, EC 1.14.14.1, 1.14.14.-). Catalysed by cytochrome P450 family 1 subfamily A1: 106979443; cytochrome P450 family 1 subfamily A2: 106979449; cytochrome P450 family 2 subfamily B: 128313207, 128313238; cytochrome P450 family 2 subfamily C: 106965834, 106965832; cytochrome P450 family 2 subfamily D: 106979940; cytochrome P450 family 2 subfamily E1: 106987509; cytochrome P450 family 3 subfamily A: 106981196, 106981197.
* 16alpha-Hydroxydehydroepiandrosterone => 16alpha-Hydroxyandrost-4-ene-3,17-dione. 16alpha-Hydroxyandrost-4-ene-3,17-dione + H+ + NADH <=> 16alpha-Hydroxydehydroepiandrosterone + NAD+ (R04678, EC 1.1.1.145, 5.3.3.1). Catalysed by 3beta-hydroxy-Delta5-steroid dehydrogenase / steroid Delta-isomerase: 106978496.
* Dehydroepiandrosterone => 7alpha-Hydroxydehydroepiandrosterone. Dehydroepiandrosterone + Oxygen + [Reduced NADPH---hemoprotein reductase] <=> 7alpha-Hydroxydehydroepiandrosterone + [Oxidized NADPH---hemoprotein reductase] + H2O (R08961, EC 1.14.14.23). Catalysed by cholesterol 7alpha-monooxygenase: 106984174.
* Aldosterone => 11beta,21-Dihydroxy-3,20-oxo-5beta-pregnan-18-al. 11beta,21-Dihydroxy-3,20-oxo-5beta-pregnan-18-al + NADP+ <=> Aldosterone + NADPH + H+ (R03713, EC 1.3.1.3). Catalysed by 3-oxo-5-beta-steroid 4-dehydrogenase: AKR1D1.
* Cortisone => 17alpha,21-Dihydroxy-5beta-pregnane-3,11,20-trione. 17alpha,21-Dihydroxy-5beta-pregnane-3,11,20-trione + NADP+ <=> Cortisone + NADPH + H+ (R02893, EC 1.3.1.3). Catalysed by 3-oxo-5-beta-steroid 4-dehydrogenase: AKR1D1.
* Estrone 3-sulfate => Estrone. 3'-Phosphoadenylyl sulfate + Estrone <=> Adenosine 3',5'-bisphosphate + Estrone 3-sulfate (R02350, EC 2.8.2.4). Catalysed by estrone sulfotransferase: 106977022.
* Tetrahydrocorticosterone => 3alpha,21-Dihydroxy-5beta-pregnane-11,20-dione. Tetrahydrocorticosterone + NADP+ <=> 3alpha,21-Dihydroxy-5beta-pregnane-11,20-dione + NADPH + H+ (R04840, EC 1.1.1.146). Catalysed by corticosteroid 11-beta-dehydrogenase isozyme 1: HSD11B1, HSD11B1L.

Other genes on the map:
* DHRS11 (106980443): LOW QUALITY PROTEIN: dehydrogenase/reductase SDR family member 11 [K22970; EC 1.1.1.62, 1.1.1.270]

Compounds on the reference map, across all species:
Cholesterol; Androstenedione; Progesterone; Estrone; Androsterone; Testosterone; 5alpha-Androstane-3,17-dione; Cortisol; Cortisone; Estradiol-17beta; 18-Hydroxycorticosterone; 17alpha-Hydroxyprogesterone; Dehydroepiandrosterone; Aldosterone; Pregnenolone; Corticosterone; 4-Methylpentanal; Estradiol-17alpha; Estrone 3-sulfate; 11-Deoxycorticosterone; 5alpha-Pregnane-3,20-dione; 11alpha-Hydroxyprogesterone; 5beta-Androstane-3,17-dione; Androstan-3alpha,17beta-diol; Dihydrotestosterone; 6beta-Hydroxy-17beta-estradiol; 20alpha-Hydroxy-4-pregnen-3-one; Androstenediol; Etiocholanolone; 17alpha,20alpha-Dihydroxypregn-4-en-3-one; Dehydroepiandrosterone sulfate; Testololactone; 17alpha-Hydroxypregnenolone; 16alpha-Hydroxydehydroepiandrosterone; 16alpha-Hydroxyandrost-4-ene-3,17-dione; Estriol; 11beta-Hydroxyandrost-4-ene-3,17-dione; Adrenosterone; 19-Hydroxyandrost-4-ene-3,17-dione; 7alpha-Hydroxytestosterone; 5beta-Dihydrotestosterone; 19-Hydroxytestosterone; 19-Oxotestosterone; 7alpha-Hydroxyandrost-4-ene-3,17-dione; 19-Oxoandrost-4-ene-3,17-dione; 2-Hydroxyestrone; 2-Methoxyestrone; 16alpha-Hydroxyestrone; 2-Hydroxyestradiol; 2-Methoxy-17beta-estradiol; 17alpha,21-Dihydroxy-5beta-pregnane-3,11,20-trione; Tetrahydrocortisone; Dihydrocortisol; Urocortisol; 11beta,21-Dihydroxy-3,20-oxo-5beta-pregnan-18-al; 3alpha,11beta,21-Trihydroxy-20-oxo-5beta-pregnan-18-al; 11beta,21-Dihydroxy-5beta-pregnane-3,20-dione; Tetrahydrocorticosterone; 21-Hydroxy-5beta-pregnane-3,11,20-trione; 3alpha,21-Dihydroxy-5beta-pregnane-11,20-dione; 5beta-Pregnane-3,20-dione; Pregnanolone; Cortolone; Cortol; 3alpha,20alpha,21-Trihydroxy-5beta-pregnan-11-one; Pregnanediol; 21-Hydroxypregnenolone; 17alpha,21-Dihydroxypregnenolone; 11-Deoxycortisol; 11beta,17alpha,21-Trihydroxypregnenolone; 11-Dehydrocorticosterone; 21-Deoxycortisol; 11beta-Hydroxyprogesterone; 17alpha,20alpha-Dihydroxycholesterol; 20alpha-Hydroxycholesterol; 20alpha,22beta-Dihydroxycholesterol; 22(R)-Hydroxycholesterol; Estradiol-17beta 3-glucuronide; 16-Glucuronide-estriol; Estradiol-17beta 3-sulfate; 2-Methoxyestrone 3-sulfate; 2-Methoxyestradiol-17beta 3-sulfate; 2-Methoxy-estradiol-17beta 3-glucuronide; 2-Methoxyestrone 3-glucuronide; Estrone glucuronide; Testosterone glucuronide; Androsterone glucuronide; Etiocholan-3alpha-ol-17-one 3-glucuronide; Allopregnanolone; Allotetrahydrodeoxycorticosterone; 7alpha-Hydroxypregnenolone; Aldosterone hemiacetal; 5alpha-Dihydrodeoxycorticosterone; 5alpha-Pregnan-20alpha-ol-3-one; 5alpha-Pregnane-3alpha,20alpha-diol; Cholesterol sulfate; 3beta-Hydroxypregn-5-en-20-one sulfate; 7alpha-Hydroxydehydroepiandrosterone; 11beta,17beta-Dihydroxy-4-androsten-3-one; 5alpha-Pregnan-17alpha-ol-3,20-dione; 5alpha-Pregnane-3alpha,17alpha-diol-20-one

Name of this pathway: Steroid hormone biosynthesis - Acinonyx jubatus (cheetah)
KEGG pathway aju00140
Class: Metabolism > Lipid metabolism

Steroid hormones derived from cholesterol are a class of biologically active compounds in vertebrates. The cholesterol side-chain cleavage enzyme CYP11A1 catalyzes conversion of cholesterol, a C27 compound, to the first C21 steroid, pregnenolone, which is converted by a bifunctional enzyme complex to the gestagen hormone, progesterone. Pregnenolone and progesterone are the starting materials for the three groups of steroids: C21 steroids of glucocorticoids and mineralocorticoids, C19 steroids of androgens, and C18 steroids of estrogens. (i) Progesterone is converted by hydroxylations at carbons 21 and 11 to corticosterone, which is further modified by hydroxylation and oxydoreduction at carbon 18 to yield aldosterone, a mineralcorticoid. Cortisol, the main glucocorticoid, is formed from 17alpha-hydroxyprogesterone with 11-deoxycortisol as an intermediate. (ii) Male hormone testosterone is formed from pregnenolone by two pathways, delta5 pathway via dehydroepiandrosterone and delta4 pathway via androstenedione. The enzyme CYP17A1 is responsible for the 17,20 lyase and 17alpha-hydroxylase activities in respective pathways. (iii) Female hormones estrone and estradiol are formed from testosterone and 4-androstene-3,17-dione by oxidative removal of the C19 methyl group and subsequent aromatization of ring A. In addition to these three groups, recent studies show that there is another group, termed neurosteroids, synthesized in the brain rather than the peripheral endocrine gland.

Modules complete in this genome:
* Steroid hormone biosynthesis, cholesterol => pregnenolone => progesterone (M00107)
* C21-Steroid hormone biosynthesis, progesterone => cortisol/cortisone (M00109)
* C19/C18-Steroid hormone biosynthesis, pregnenolone => androstenedione => estrone (M00110)
* C19-Steroid hormone biosynthesis (androgen backdoor pathway), pregnenolone => androsterone => dihydrotestosterone (M00977)
* C19-Steroid hormone biosynthesis, pregnenolone => testosterone => dihydrotestosterone (M00976)

Related pathways:
* Steroid biosynthesis
